UMP biosynthesis via de novo pathway in Asaccharospora irregularis DSM 2635

Class: Pyrimidine metabolism. Proteins placed by automatic annotation (unreviewed entries).

Sub-pathway: (S)-dihydroorotate from bicarbonate
Step 1 of 3: carbamoyl-phosphate synthase (glutamine-hydrolyzing) (EC 6.3.5.5); glutaminase (EC 3.5.1.2). Genes: carA (SAMN04488530_10499, A0A1M5LDR7)
  hydrogencarbonate + L-glutamine + 2 ATP + H2O = carbamoyl phosphate + L-glutamate + 2 ADP + phosphate + 2 H(+) [RHEA:18633]
  L-glutamine + H2O = L-glutamate + NH4(+) [RHEA:15889]
Step 1 of 3: carbamoyl-phosphate synthase (glutamine-hydrolyzing) (EC 6.3.5.5); carbamoyl-phosphate synthase (ammonia) (EC 6.3.4.16). Genes: carB (SAMN04488530_104100, A0A1M5LEA0)
  hydrogencarbonate + L-glutamine + 2 ATP + H2O = carbamoyl phosphate + L-glutamate + 2 ADP + phosphate + 2 H(+) [RHEA:18633]
  hydrogencarbonate + NH4(+) + 2 ATP = carbamoyl phosphate + 2 ADP + phosphate + 2 H(+) [RHEA:18029]
Step 2 of 3: aspartate carbamoyltransferase (EC 2.1.3.2). Genes: pyrB (SAMN04488530_11517, A0A1M5PMI5)
  carbamoyl phosphate + L-aspartate = N-carbamoyl-L-aspartate + phosphate + H(+) [RHEA:20013]
Step 3 of 3: dihydroorotase (EC 3.5.2.3). Genes: pyrC (SAMN04488530_11716, A0A1M5Q028)
  (S)-dihydroorotate + H2O = N-carbamoyl-L-aspartate + H(+) [RHEA:24296]

Sub-pathway: orotate from (S)-dihydroorotate (NAD(+) route)
Step 1 of 1: dihydroorotate dehydrogenase (NAD(+)) (EC 1.3.1.14). Genes: pyrD (SAMN04488530_11515, A0A1M5PMK1)
  (S)-dihydroorotate + NAD(+) = orotate + NADH + H(+) [RHEA:13513]
  (S)-dihydroorotate + A = orotate + AH2 [RHEA:18073]

Sub-pathway: UMP from orotate
Step 1 of 2: orotate phosphoribosyltransferase (EC 2.4.2.10). Genes: pyrE (SAMN04488530_11514, A0A1M5PMA1)
  orotidine 5'-phosphate + diphosphate = orotate + 5-phospho-alpha-D-ribose 1-diphosphate [RHEA:10380]
Step 2 of 2: orotidine-5'-phosphate decarboxylase (EC 4.1.1.23). Genes: pyrF (SAMN04488530_10498, A0A1M5LDT1)
  orotidine 5'-phosphate + H(+) = UMP + CO2 [RHEA:11596]
